Organism: Parahaliea aestuarii. Proteins placed by automatic annotation (unreviewed entries).

Member: 3-hydroxyisobutyrate dehydrogenase (EC 1.1.1.31). Genes: mmsB (FVW59_09575, A0A5C8ZW44)
  3-hydroxy-2-methylpropanoate + NAD(+) = 2-methyl-3-oxopropanoate + NADH + H(+) [RHEA:17681]

Pathway: L-valine degradation (amino-acid degradation) in Parahaliea aestuarii.
